# Cdkn2aip
Organism: Rattus norvegicus (translated from human by orthology)
Identifier: Q5U2X0
Protein name: CDKN2A-interacting protein

Regulation collected from pathway and interaction resources:
- A0A8I6G5V3 inhibits Cdkn2aip [BioGRID, SIGNOR; PMID 18292944]
- Atr acts on Cdkn2aip [SPIKE; PMID 18077418]
- A0A0G2JSI8 regulates transcription of Cdkn2aip [HTRIdb; PMID 20610535]
- Foxp3 regulates transcription of Cdkn2aip [HTRIdb; PMID 20554955]
- Binding partners, no direction known: A6K799 [HINT, IntAct; PMID 26496610, 33961781, 34591612]; Cdkn2b [BioGRID, DIP, HINT, HPRD, Lit-BM-17; PMID 12581788, 12154087, 17460193]